# Protein translocation > mitochondrion > outer mitochondrion membrane TOM translocation system

Organism: Secale cereale
Source: MapMan bin assignment (PLAZA 5.0)

Protein translocation > mitochondrion > outer mitochondrion membrane TOM translocation system > component Tom5 (3):
- GWHGASIY017950
- GWHGASIY018706
- GWHGASIY024778

Protein translocation > mitochondrion > outer mitochondrion membrane TOM translocation system > component Tom6 (1):
GWHGASIY039680

Protein translocation > mitochondrion > outer mitochondrion membrane TOM translocation system > component Tom7 (2):
- GWHGASIY005390
- GWHGASIY015884

Protein translocation > mitochondrion > outer mitochondrion membrane TOM translocation system > component Tom22 (2):
GWHGASIY036845, GWHGASIY039318

Protein translocation > mitochondrion > outer mitochondrion membrane TOM translocation system > component Tom20 (1):
- GWHGASIY017690

Protein translocation > mitochondrion > outer mitochondrion membrane TOM translocation system > component Tom40 (4):
GWHGASIY014810, GWHGASIY038822, GWHGASIY038953, GWHGASIY043304

Protein translocation > mitochondrion > outer mitochondrion membrane TOM translocation system > component OM64 (1):
- GWHGASIY033347

Identifier: 23.2.1
Parent bin: Protein translocation > mitochondrion
Child terms with annotated genes: Protein translocation > mitochondrion > outer mitochondrion membrane TOM translocation system > component Tom5 (3); Protein translocation > mitochondrion > outer mitochondrion membrane TOM translocation system > component Tom6 (1); Protein translocation > mitochondrion > outer mitochondrion membrane TOM translocation system > component Tom7 (2); Protein translocation > mitochondrion > outer mitochondrion membrane TOM translocation system > component Tom22 (2); Protein translocation > mitochondrion > outer mitochondrion membrane TOM translocation system > component Tom20 (1); Protein translocation > mitochondrion > outer mitochondrion membrane TOM translocation system > component Tom40 (4); Protein translocation > mitochondrion > outer mitochondrion membrane TOM translocation system > component OM64 (1)
